A KEGG organism pathway
Organism: Clavibacter sepedonicus (Prokaryotes > Bacteria > Actinomycetota > Clavibacter)
Derived from the reference map by orthology, which does not show that the pathway is active here.

Reactions:
* L-Leucine <=> 4-Methyl-2-oxopentanoate. L-Leucine + 2-Oxoglutarate <=> 4-Methyl-2-oxopentanoate + L-Glutamate (R01090, EC 2.6.1.42). Catalysed by branched-chain amino acid aminotransferase: ilvE (CMS1425).
* 4-Methyl-2-oxopentanoate + Thiamin diphosphate => 3-Methyl-1-hydroxybutyl-ThPP. 4-Methyl-2-oxopentanoate + Thiamin diphosphate <=> 3-Methyl-1-hydroxybutyl-ThPP + CO2 (R07601, EC 1.2.4.4). Catalysed by 2-oxoisovalerate dehydrogenase E1 component subunit alpha: pdhA (CMS3079); 2-oxoisovalerate dehydrogenase E1 component subunit beta: pdhB (CMS3078).
* 3-Methyl-1-hydroxybutyl-ThPP + Enzyme N6-(lipoyl)lysine <=> [Dihydrolipoyllysine-residue (2-methylpropanoyl)transferase] S-(3-methylbutanoyl)dihydrolipoyllysine + Thiamin diphosphate (R07602, EC 1.2.4.4). Catalysed by 2-oxoisovalerate dehydrogenase E1 component subunit alpha: pdhA; 2-oxoisovalerate dehydrogenase E1 component subunit beta: pdhB.
* [Dihydrolipoyllysine-residue (2-methylpropanoyl)transferase] S-(3-methylbutanoyl)dihydrolipoyllysine => 3-Methylbutanoyl-CoA + Enzyme N6-(dihydrolipoyl)lysine. 3-Methylbutanoyl-CoA + Enzyme N6-(dihydrolipoyl)lysine <=> CoA + [Dihydrolipoyllysine-residue (2-methylpropanoyl)transferase] S-(3-methylbutanoyl)dihydrolipoyllysine (R04097, EC 2.3.1.168). Catalysed by 2-oxoisovalerate dehydrogenase E2 component (dihydrolipoyl transacylase): sucB (CMS3077).
* Enzyme N6-(dihydrolipoyl)lysine => Enzyme N6-(lipoyl)lysine. Enzyme N6-(dihydrolipoyl)lysine + NAD+ <=> Enzyme N6-(lipoyl)lysine + NADH + H+ (R07618, EC 1.8.1.4). Catalysed by dihydrolipoyl dehydrogenase: pdhD (CMS1625).
* Propanoyl-CoA => (S)-Methylmalonyl-CoA. ATP + Propanoyl-CoA + HCO3- <=> ADP + Orthophosphate + (S)-Methylmalonyl-CoA (R01859, EC 6.4.1.3). Catalysed by acetyl-CoA/propionyl-CoA/long-chain acyl-CoA carboxylase, biotin carboxylase, biotin carboxyl carrier protein: accC (CMS0609); propionyl-CoA/long-chain acyl-CoA carboxylase carboxyl transferase subunit: CMS0618.
* 3-Methyl-2-oxobutanoic acid + Thiamin diphosphate => 2-Methyl-1-hydroxypropyl-ThPP. 3-Methyl-2-oxobutanoic acid + Thiamin diphosphate <=> 2-Methyl-1-hydroxypropyl-ThPP + CO2 (R07599, EC 1.2.4.4). Catalysed by 2-oxoisovalerate dehydrogenase E1 component subunit alpha: pdhA; 2-oxoisovalerate dehydrogenase E1 component subunit beta: pdhB.
* 2-Methyl-1-hydroxypropyl-ThPP + Enzyme N6-(lipoyl)lysine <=> [Dihydrolipoyllysine-residue (2-methylpropanoyl)transferase] S-(2-methylpropanoyl)dihydrolipoyllysine + Thiamin diphosphate (R07600, EC 1.2.4.4). Catalysed by 2-oxoisovalerate dehydrogenase E1 component subunit alpha: pdhA; 2-oxoisovalerate dehydrogenase E1 component subunit beta: pdhB.
* (S)-3-Methyl-2-oxopentanoic acid + Thiamin diphosphate => 2-Methyl-1-hydroxybutyl-ThPP. (S)-3-Methyl-2-oxopentanoic acid + Thiamin diphosphate <=> 2-Methyl-1-hydroxybutyl-ThPP + CO2 (R07603, EC 1.2.4.4). Catalysed by 2-oxoisovalerate dehydrogenase E1 component subunit alpha: pdhA; 2-oxoisovalerate dehydrogenase E1 component subunit beta: pdhB.
* Enzyme N6-(lipoyl)lysine + 2-Methyl-1-hydroxybutyl-ThPP => [Dihydrolipoyllysine-residue (2-methylpropanoyl)transferase] S-(2-methylbutanoyl)dihydrolipoyllysine + Thiamin diphosphate. 2-Methyl-1-hydroxybutyl-ThPP + Enzyme N6-(lipoyl)lysine <=> [Dihydrolipoyllysine-residue (2-methylpropanoyl)transferase] S-(2-methylbutanoyl)dihydrolipoyllysine + Thiamin diphosphate (R07604, EC 1.2.4.4). Catalysed by 2-oxoisovalerate dehydrogenase E1 component subunit alpha: pdhA; 2-oxoisovalerate dehydrogenase E1 component subunit beta: pdhB.
* [Dihydrolipoyllysine-residue (2-methylpropanoyl)transferase] S-(2-methylbutanoyl)dihydrolipoyllysine => (S)-2-Methylbutanoyl-CoA + Enzyme N6-(dihydrolipoyl)lysine. (S)-2-Methylbutanoyl-CoA + Enzyme N6-(dihydrolipoyl)lysine <=> CoA + [Dihydrolipoyllysine-residue (2-methylpropanoyl)transferase] S-(2-methylbutanoyl)dihydrolipoyllysine (R03174, EC 2.3.1.168). Catalysed by 2-oxoisovalerate dehydrogenase E2 component (dihydrolipoyl transacylase): sucB.
* 2-Methylacetoacetyl-CoA => Propanoyl-CoA + Acetyl-CoA. Propanoyl-CoA + Acetyl-CoA <=> CoA + 2-Methylacetoacetyl-CoA (R00927, EC 2.3.1.16). Catalysed by acetyl-CoA acyltransferase: fadA (CMS1646).
* Acetyl-CoA <=> Acetoacetyl-CoA. 2 Acetyl-CoA <=> CoA + Acetoacetyl-CoA (R00238, EC 2.3.1.16). Catalysed by acetyl-CoA acyltransferase: fadA.
* [Dihydrolipoyllysine-residue (2-methylpropanoyl)transferase] S-(2-methylpropanoyl)dihydrolipoyllysine => 2-Methylpropanoyl-CoA + Enzyme N6-(dihydrolipoyl)lysine. 2-Methylpropanoyl-CoA + Enzyme N6-(dihydrolipoyl)lysine <=> CoA + [Dihydrolipoyllysine-residue (2-methylpropanoyl)transferase] S-(2-methylpropanoyl)dihydrolipoyllysine (R02662, EC 2.3.1.168). Catalysed by 2-oxoisovalerate dehydrogenase E2 component (dihydrolipoyl transacylase): sucB.
* (S)-3-Hydroxyisobutyrate <=> (S)-Methylmalonate semialdehyde. (S)-3-Hydroxyisobutyrate + NAD+ <=> (S)-Methylmalonate semialdehyde + NADH + H+ (R05066, EC 1.1.1.31). Catalysed by 3-hydroxyisobutyrate dehydrogenase: CMS0232.
* L-Valine <=> 3-Methyl-2-oxobutanoic acid. L-Valine + 2-Oxoglutarate <=> 3-Methyl-2-oxobutanoic acid + L-Glutamate (R01214, EC 2.6.1.42). Catalysed by branched-chain amino acid aminotransferase: ilvE.
* L-Isoleucine <=> (S)-3-Methyl-2-oxopentanoic acid. L-Isoleucine + 2-Oxoglutarate <=> (S)-3-Methyl-2-oxopentanoic acid + L-Glutamate (R02199, EC 2.6.1.42). Catalysed by branched-chain amino acid aminotransferase: ilvE.
* L-3-Aminoisobutanoate <=> (S)-Methylmalonate semialdehyde. L-3-Aminoisobutanoate + 2-Oxoglutarate <=> (S)-Methylmalonate semialdehyde + L-Glutamate (R04188, EC 2.6.1.22). Catalysed by 4-aminobutyrate aminotransferase / (S)-3-amino-2-methylpropionate transaminase / 5-aminovalerate transaminase: gabT (CMS2194).

The pathway described above: Valine, leucine and isoleucine degradation - Clavibacter sepedonicus
KEGG pathway cms00280
Class: Metabolism > Amino acid metabolism
